KPNA7: predicted functional interactions
Reactome functional interaction network. Organism: Homo sapiens.

- KPNA7 has a predicted functional interaction (classifier score) with IPO11 (0.89), KPNA3 (0.92), KPNB1 (0.91), RANBP17 (0.89).